AGORA2 Bifidobacterium adolescentis BBMN23: Reactions with no subsystem
Organism: Bifidobacterium adolescentis BBMN23
3 reactions and 6 genes.

1. ATP synthase (four protons for one ATP) (ATPS4), EC 3.6.3.14
   ADP [cytosol] + 4 H+ [extracellular space] + phosphate [cytosol] => ATP [cytosol] + H2O [cytosol] + 3 H+ [cytosol]
   Genes: Bifidobacterium_adolescentis_BBMN23__.RAST.CDS.1546 and unknown gene and Bifidobacterium_adolescentis_BBMN23__.RAST.CDS.1545 and Bifidobacterium_adolescentis_BBMN23__.RAST.CDS.1543 and Bifidobacterium_adolescentis_BBMN23__.RAST.CDS.1542 and unknown genes and Bifidobacterium_adolescentis_BBMN23__.RAST.CDS.1544 and unknown gene

2. ferredoxin oxidoreductase (FRDOr), EC 1.18.1.2
   Reduced ferredoxin + NADP+ <=> Oxidized ferredoxin + H+ + NADPH  (cytosol)
   Genes: Bifidobacterium_adolescentis_BBMN23__.RAST.CDS.53

3. bio1
   0.0030965 10-Formyltetrahydrofolate + 0.0030965 2-Demethylmenaquinone 8 + 0.0030965 5-Methyltetrahydrofolate + 0.0030965 acyl carrier protein + 0.025011 Peptidoglycan polymer (n subunits) + 0.0030965 Adenosylcobalamin + 0.42793 L-alanine + 0.0030965 S-Adenosyl-L-methionine + 0.2467 L-arginine + 0.20083 L-asparagine + 0.20083 L-aspartate + 40.1102 ATP + 0.0030965 calcium(2+) + 0.0030965 Chloride + 0.010648 cardiolipin (tetraoctadecanoyl, n-C18:0) + 0.010648 cardiolipin (14-methyl-hexadecanoyl, anteiso-C17) + 0.010648 cardiolipin (15-methyl-hexadecanoyl, iso-C17) + 0.0030965 CoA + 0.0030965 Co2+ + 0.084104 CTP + 0.0030965 Cu2+ + 0.076147 L-cysteine + 0.013042 dATP + 0.018996 dCTP + 0.018996 dGTP + DNA replication + 0.013042 dTTP + 0.0030965 FAD + 0.0030965 Fe2+ + 0.0030965 Fe3+ + 0.21909 L-glutamine + 0.21909 L-glutamate + 0.50987 Glycine + 0.001806 glycerol teichoic acid (n=45), linked, unsubstituted + 0.001806 glycerol teichoic acid (n=45), linked, D-ala substituted + 0.001806 glycerol teichoic acid (n=45), linked, glucose substituted + 0.0030965 Reduced glutathione + 0.13541 GTP + 35.5403 H2O + 0.079264 L-histidine + 0.2418 L-isoleucine + 0.0030965 potassium + 0.37539 L-leucine + 0.28544 L-lysine + 0.1278 L-methionine + 0.0030965 magnesium + 0.0030965 Mn2+ + 0.0030965 Menaquinone 8 + 0.0030965 NAD+ + 0.0030965 NADP+ + 0.010648 phosphatidylethanolamine (dioctadecanoyl, n-C18:0) + 0.010648 Phosphatidylethanolamine (14-methyl-hexadecanoyl, anteiso-C17) + 0.010648 Phosphatidylethanolamine (15-methyl-hexadecanoyl, iso-C17) + 0.010648 Phosphatidylglycerol (dioctadecanoyl, n-C18:0) + 0.010648 Phosphatidylglycerol (14-methyl-hexadecanoyl, anteiso-C17) + 0.010648 Phosphatidylglycerol (15-methyl-hexadecanoyl, iso-C17) + 0.15452 L-phenylalanine + 0.0030965 Protoheme + 0.18435 L-proline + Protein biosynthesis + 0.0030965 Putrescine + 0.0030965 Pyridoxal 5-phosphate + 0.0030965 Ubiquinone-8 + 0.0030965 Riboflavin + RNA transcription + 0.17946 L-serine + 0.0030965 Siroheme + 0.0030965 sulfate + 0.0030965 Spermidine + 0.001885 minor teichoic acid (acetylgalactosamine glucose phosphate, n=30) + 0.0030965 5,6,7,8-Tetrahydrofolate + 0.0030965 Thiamine diphosphate + 0.21107 L-threonine + 0.047202 L-tryptophan + 0.12068 L-tyrosine + 0.025011 Undecaprenyl diphosphate + 0.090832 UTP + 0.35223 L-valine + 0.0030965 Zinc => 0.025011 Peptidoglycan polymer (n-1 subunits) + 40 ADP + 0.0030965 apoprotein + Produced biomass + 0.0030965 Cobinamide + 0.0030965 5,6-Dimethylbenzimidazole + 40 H+ + 39.9969 phosphate + 0.48459 Diphosphate  (cytosol)